Cell division > DNA replication > organelle machinery > DNA recombination
Solanum lycopersicum, MapMan bin assignment (MapMan store resource 539)

Identifier: 13.1.6.7
Parent bin: Cell division > DNA replication > organelle machinery
Child terms with annotated genes: Cell division > DNA replication > organelle machinery > DNA recombination > recombination mediator (Whirly) (2); Cell division > DNA replication > organelle machinery > DNA recombination > recombination mediator (RAD52) (2); Cell division > DNA replication > organelle machinery > DNA recombination > Holliday junction resolvase (MOC1) (1)

Cell division > DNA replication > organelle machinery > DNA recombination > recombination mediator (Whirly) (2):
Solyc11g044750 WHY1

Cell division > DNA replication > organelle machinery > DNA recombination > recombination mediator (RAD52) (2):
LOC101259907, LOC101261638

Cell division > DNA replication > organelle machinery > DNA recombination > Holliday junction resolvase (MOC1) (1):
Solyc01g008700
